DNA replication - Pyrococcus horikoshii
KEGG pathway pho03030
Organism: Pyrococcus horikoshii (Prokaryotes > Archaea > Methanobacteriota > Pyrococcus)
Derived from the reference map by orthology, which does not show that the pathway is active here.
Class: Genetic Information Processing > Replication and repair

A complex network of interacting proteins and enzymes is required for DNA replication. Generally, DNA replication follows a multistep enzymatic pathway. At the DNA replication fork, a DNA helicase (DnaB or MCM complex) precedes the DNA synthetic machinery and unwinds the duplex parental DNA in cooperation with the SSB or RPA. On the leading strand, replication occurs continuously in a 5 to 3 direction, whereas on the lagging strand, DNA replication occurs discontinuously by synthesis and joining of short Okazaki fragments. In prokaryotes, the leading strand replication apparatus consists of a DNA polymerase (pol III core), a sliding clamp (beta), and a clamp loader (gamma delta complex). The DNA primase (DnaG) is needed to form RNA primers. Normally, during replication of the lagging-strand DNA template, an RNA primer is removed either by an RNase H or by the 5 to 3 exonuclease activity of DNA pol I, and the DNA ligase joins the Okazaki fragments. In eukaryotes, three DNA polymerases (alpha, delta, and epsilon) have been identified. DNA primase forms a permanent complex with DNA polymerase alpha. PCNA and RFC function as a clamp and a clamp loader. FEN 1 and RNase H1 remove the RNA from the Okazaki fragments and DNA ligase I joins the DNA.

Genes:
- PH1699: 447aa long hypothetical protein [K02316; EC 2.7.7.101]
- PH1650: 220aa long hypothetical ribonuclease H II [K03470; EC 3.1.26.4]
- PH1947: 1235aa long hypothetical DNA-directed DNA polymerase [K02319; EC 2.7.7.7]
- PH0123: 622aa long hypothetical protein [K02323; EC 2.7.7.7]
- PH0121: 1434aa long hypothetical protein [K02322; EC 2.7.7.7]
- PH0606: 1108aa long hypothetical cell division control protein [K10726; EC 5.6.2.3]
- PH0195: 346aa long hypothetical protein [K02683; EC 2.7.7.102]
- PH0196: 397aa long hypothetical protein [K18882]
- PH0665: 249aa long hypothetical proliferating-cell nuclear antigen [K04802]
- PH0112: 855aa long hypothetical replication factor [K04801]
